# ENG
Organism: Canis lupus familiaris

Ligands in cell-cell communication lists:
- BMP10: listed by ConnectomeDB2025; inferred from the human pair; PMID 21737454
- BMP2: listed by ConnectomeDB2025; inferred from the human pair; PMID 9872992
- BMP7 (Bone morphogenetic protein 7 (Fragment)): listed by ConnectomeDB2025; inferred from the human pair; PMID 9872992
- GDF2: listed by ConnectomeDB2025; inferred from the human pair; PMID 17311849, 21737454, 28564608
- INHBA: listed by ConnectomeDB2025; inferred from the human pair; PMID 9872992
- LGALS3 (Galectin-3): listed by ConnectomeDB2025; inferred from the human pair; PMID 31540324
- SPARC: listed by ConnectomeDB2025; inferred from the human pair; PMID 21708981
- TGFB3: listed by ConnectomeDB2025; inferred from the human pair; PMID 9872992